# Citrate cycle (TCA cycle) - Halobacteriovorax marinus
KEGG pathway bmx00020
Organism: Halobacteriovorax marinus (Prokaryotes > Bacteria > Bdellovibrionota > Halobacteriovorax)
The steps and any description are KEGG's general ones. This genome's genes are matched to them by orthology.
Class: Metabolism > Carbohydrate metabolism

The citrate cycle (TCA cycle, Krebs cycle) is an important aerobic pathway for the final steps of the oxidation of carbohydrates and fatty acids. The cycle starts with acetyl-CoA, the activated form of acetate, derived from glycolysis and pyruvate oxidation for carbohydrates and from beta oxidation of fatty acids. The two-carbon acetyl group in acetyl-CoA is transferred to the four-carbon compound of oxaloacetate to form the six-carbon compound of citrate. In a series of reactions two carbons in citrate are oxidized to CO2 and the reaction pathway supplies NADH for use in the oxidative phosphorylation and other metabolic processes. The pathway also supplies important precursor metabolites including 2-oxoglutarate. At the end of the cycle the remaining four-carbon part is transformed back to oxaloacetate. According to the genome sequence data, many organisms seem to lack genes for the full cycle, but contain genes for specific segments.

Citrate cycle (TCA cycle, Krebs cycle) (module M00009, complete in this genome)
1) Acetyl-CoA + Oxaloacetate <=> Citrate. Citrate + CoA <=> Acetyl-CoA + H2O + Oxaloacetate (R00351, EC 2.3.3.1). Catalysed by citrate synthase: gltA (BMS_1018).
2) Citrate <=> Isocitrate. Citrate <=> cis-Aconitate + H2O (R01325, EC 4.2.1.3). Catalysed by aconitate hydratase: acnA (BMS_2422). Then: Isocitrate <=> cis-Aconitate + H2O (R01900, EC 4.2.1.3). Catalysed by aconitate hydratase: acnA. Alternatively: Citrate <=> Isocitrate (R01324, EC 4.2.1.3). Catalysed by aconitate hydratase: acnA.
3) Isocitrate => 2-Oxoglutarate. Isocitrate + NADP+ <=> Oxalosuccinate + NADPH + H+ (R01899, EC 1.1.1.42). Catalysed by isocitrate dehydrogenase: icd (BMS_0921). Then: Oxalosuccinate <=> 2-Oxoglutarate + CO2 (R00268, EC 1.1.1.42). Catalysed by isocitrate dehydrogenase: icd. Alternatively: Isocitrate + NADP+ <=> 2-Oxoglutarate + CO2 + NADPH + H+ (R00267, EC 1.1.1.42). Catalysed by isocitrate dehydrogenase: icd.
4) 2-Oxoglutarate + Enzyme N6-(lipoyl)lysine => [Dihydrolipoyllysine-residue succinyltransferase] S-succinyldihydrolipoyllysine. 2-Oxoglutarate + Thiamin diphosphate <=> 3-Carboxy-1-hydroxypropyl-ThPP + CO2 (R00621, EC 1.2.4.2). Catalysed by 2-oxoglutarate dehydrogenase E1 component: sucA (BMS_2258). Then: 3-Carboxy-1-hydroxypropyl-ThPP + Enzyme N6-(lipoyl)lysine <=> [Dihydrolipoyllysine-residue succinyltransferase] S-succinyldihydrolipoyllysine + Thiamin diphosphate (R03316, EC 1.2.4.2). Catalysed by 2-oxoglutarate dehydrogenase E1 component: sucA. Alternatively: 2-Oxoglutarate + Enzyme N6-(lipoyl)lysine <=> [Dihydrolipoyllysine-residue succinyltransferase] S-succinyldihydrolipoyllysine + CO2 (R01700, EC 1.2.4.2). Catalysed by 2-oxoglutarate dehydrogenase E1 component: sucA.
5) [Dihydrolipoyllysine-residue succinyltransferase] S-succinyldihydrolipoyllysine <=> Succinyl-CoA + Enzyme N6-(dihydrolipoyl)lysine. Succinyl-CoA + Enzyme N6-(dihydrolipoyl)lysine <=> CoA + [Dihydrolipoyllysine-residue succinyltransferase] S-succinyldihydrolipoyllysine (R02570, EC 2.3.1.61). Catalysed by 2-oxoglutarate dehydrogenase E2 component (dihydrolipoamide succinyltransferase): odhB (BMS_2257).
6) Enzyme N6-(dihydrolipoyl)lysine <=> Enzyme N6-(lipoyl)lysine. Enzyme N6-(dihydrolipoyl)lysine + NAD+ <=> Enzyme N6-(lipoyl)lysine + NADH + H+ (R07618, EC 1.8.1.4). Catalysed by dihydrolipoyl dehydrogenase: BMS_0671, lpdA (BMS_2256).
7) Succinyl-CoA <=> Succinate. ATP + Succinate + CoA <=> ADP + Orthophosphate + Succinyl-CoA (R00405, EC 6.2.1.5). Catalysed by succinyl-CoA synthetase alpha subunit: sucD (BMS_2186); succinyl-CoA synthetase beta subunit: sucC (BMS_2187).
8) Succinate <=> Fumarate. Quinone + Succinate <=> Hydroquinone + Fumarate (R02164, EC 1.3.5.1). Catalysed by succinate dehydrogenase flavoprotein subunit: BMS_0474, BMS_2197; succinate dehydrogenase iron-sulfur subunit: BMS_0475, BMS_2198; succinate dehydrogenase cytochrome b subunit: BMS_0473, BMS_2196.
9) Fumarate <=> (S)-Malate. (S)-Malate <=> Fumarate + H2O (R01082, EC 4.2.1.2). Catalysed by fumarate hydratase, class II: fumC (BMS_0823).
10) (S)-Malate <=> Oxaloacetate. (S)-Malate + NAD+ <=> Oxaloacetate + NADH + H+ (R00342, EC 1.1.1.37). Catalysed by malate dehydrogenase: mdh (BMS_1465).

Further reactions
- [Dihydrolipoyllysine-residue acetyltransferase] S-acetyldihydrolipoyllysine <=> Acetyl-CoA + Enzyme N6-(dihydrolipoyl)lysine. Acetyl-CoA + Enzyme N6-(dihydrolipoyl)lysine <=> CoA + [Dihydrolipoyllysine-residue acetyltransferase] S-acetyldihydrolipoyllysine (R02569, EC 2.3.1.12). Catalysed by pyruvate dehydrogenase E2 component (dihydrolipoyllysine-residue acetyltransferase): pdhC (BMS_0672).
- Oxaloacetate => Phosphoenolpyruvate. ATP + Oxaloacetate <=> ADP + Phosphoenolpyruvate + CO2 (R00341, EC 4.1.1.49). Catalysed by phosphoenolpyruvate carboxykinase (ATP): pckA (BMS_0443).

Modules complete in this genome
- Citrate cycle, first carbon oxidation, oxaloacetate => 2-oxoglutarate (M00010)
- Citrate cycle, second carbon oxidation, 2-oxoglutarate => oxaloacetate (M00011)
- Citrate cycle (TCA cycle, Krebs cycle) (M00009)
